Phosphatidylethanolamine biosynthesis in Shewanella maritima

Class: Phospholipid metabolism. Proteins placed by automatic annotation (unreviewed entries).

Sub-pathway: phosphatidylethanolamine from CDP-diacylglycerol
Step 2 of 2: phosphatidylserine decarboxylase (EC 4.1.1.65). Genes: psd (EXU30_06600, A0A411PFR9)
  a 1,2-diacyl-sn-glycero-3-phospho-L-serine + H(+) = a 1,2-diacyl-sn-glycero-3-phosphoethanolamine + CO2 [RHEA:20828]
